Transport, extracellular in Caloranaerobacter ferrireducens DY22619
Subsystem of EMBL GEMs Caloranaerobacter ferrireducens DY22619, a genome-scale metabolic model of Caloranaerobacter ferrireducens DY22619. It holds 20 reactions and 7 genes.
The model file names no subsystems; reactions are grouped by the subsystem or pathway that their identifiers have in BiGG, VMH, KEGG or MetaCyc, so a group may be only a fragment of its pathway.

1. Acetoacetate transport via proton symport (ACACt2)
   Acetoacetate [extracellular space] + H+ [extracellular space] <=> Acetoacetate [cytosol] + H+ [cytosol]

2. Acetaldehyde reversible transport (ACALDt)
   Acetaldehyde [extracellular space] <=> Acetaldehyde [cytosol]
   Genes: none (spontaneous)

3. N-acetylneuraminate proton symport (ACNAMt2)
   N-Acetylneuraminate [extracellular space] + H+ [extracellular space] => N-Acetylneuraminate [cytosol] + H+ [cytosol]
   Genes: WP_083238815.1

4. Lysine/Cadaverine antiporter (CADVt)
   1,5-Diaminopentane [cytosol] + H+ [extracellular space] + L-Lysine [extracellular space] => H+ [cytosol] + L-Lysine [cytosol] + 1,5-Diaminopentane [extracellular space]

5. Choline transport via proton symport (CHLt2)
   Choline [extracellular space] + H+ [extracellular space] <=> Choline [cytosol] + H+ [cytosol]

6. CO2 transporter via diffusion (CO2t)
   CO2 [extracellular space] <=> CO2 [cytosol]
   Genes: none (spontaneous)

7. Deoxycytidine transport in via proton symport (DCYTt2)
   Deoxycytidine [extracellular space] + H+ [extracellular space] => Deoxycytidine [cytosol] + H+ [cytosol]
   Genes: WP_069650003.1

8. Glycolate transport via proton symport, reversible (GLYCLTt2r)
   Glycolate [extracellular space] + H+ [extracellular space] <=> Glycolate [cytosol] + H+ [cytosol]

9. Guanine reversible transport via proton symport (GUAt2r)
   Guanine [extracellular space] + H+ [extracellular space] => Guanine [cytosol] + H+ [cytosol]
   Genes: WP_069650895.1

10. H2O transport via diffusion (H2Ot)
   H2O [extracellular space] <=> H2O [cytosol]
   Genes: none (spontaneous)

11. H2St
   Hydrogen sulfide [extracellular space] <=> Hydrogen sulfide [cytosol]
   Genes: none (spontaneous)

12. Hypoxanthine reversible transport via proton symport (HXANt2r)
   H+ [extracellular space] + Hypoxanthine [extracellular space] => H+ [cytosol] + Hypoxanthine [cytosol]
   Genes: WP_069650895.1

13. Potassium reversible transport  via proton symport (Kt2r)
   H+ [extracellular space] + Potassium [extracellular space] => H+ [cytosol] + Potassium [cytosol]
   Genes: WP_069650949.1

14. Sodium proton antiporter  HNA is 11 (NAt3_1)
   Sodium [cytosol] + H+ [extracellular space] => H+ [cytosol] + Sodium [extracellular space]
   Genes: WP_069650497.1

15. Ammonia reversible transport (NH4t)
   Ammonium [extracellular space] <=> Ammonium [cytosol]
   Genes: WP_069650402.1 (can also be spontaneous)

16. O2 transport  diffusion (O2t)
   O2 [extracellular space] <=> O2 [cytosol]
   Genes: none (spontaneous)

17. Spermidine transport out via proton antiport (SPMDt3)
   Spermidine [cytosol] + H+ [extracellular space] => H+ [cytosol] + Spermidine [extracellular space]

18. Uracil transport via facilated diffusion (URAt)
   Uracil [extracellular space] <=> Uracil [cytosol]
   Genes: WP_069650200.1

19. Urea transport via facilitate diffusion (UREAt)
   Urea [extracellular space] <=> Urea [cytosol]

20. Uridine transport in via proton symport (URIt2)
   H+ [extracellular space] + Uridine [extracellular space] => H+ [cytosol] + Uridine [cytosol]
   Genes: WP_069650003.1

Genes: WP_083238815.1, WP_069650003.1, WP_069650895.1, WP_069650949.1, WP_069650497.1, WP_069650402.1, WP_069650200.1